Organism: Suricata suricatta. Proteins placed by automatic annotation (unreviewed entries).

Sub-pathway: IMP from AMP
Step 1 of 1: AMP deaminase (EC 3.5.4.6). Genes: AMPD3 (A0A673TMW6), AMPD1 (A0A673VH90), AMPD2 (A0A673VK26)
  AMP + H2O + H(+) = IMP + NH4(+) [RHEA:14777]

Sub-pathway: IMP from hypoxanthine
Step 1 of 1: hypoxanthine phosphoribosyltransferase (EC 2.4.2.8). Genes: PRTFDC1 (A0A673VJ82)
  IMP + diphosphate = hypoxanthine + 5-phospho-alpha-D-ribose 1-diphosphate [RHEA:17973]
Step 1 of 1: hypoxanthine phosphoribosyltransferase (EC 2.4.2.8). Genes: HPRT1 (A0A673UXF8)
  IMP + diphosphate = hypoxanthine + 5-phospho-alpha-D-ribose 1-diphosphate [RHEA:17973]
  GMP + diphosphate = guanine + 5-phospho-alpha-D-ribose 1-diphosphate [RHEA:25424]
Step 1 of 1: hypoxanthine phosphoribosyltransferase (EC 2.4.2.8). Genes: LOC115276312 (A0A673TFV6), ENSSSUG00005006620.1 (A0A673TLD1)
  GMP + diphosphate = guanine + 5-phospho-alpha-D-ribose 1-diphosphate [RHEA:25424]
  IMP + diphosphate = hypoxanthine + 5-phospho-alpha-D-ribose 1-diphosphate [RHEA:17973]

Not placed at a step:
Other members. Genes: AMPD2 (A0A673VIC1)

Pathway: IMP biosynthesis via salvage pathway (purine metabolism) in Suricata suricatta.
